L-valine biosynthesis in Micromonospora viridifaciens

Class: Amino-acid biosynthesis. Proteins placed by automatic annotation (unreviewed entries).

Sub-pathway: L-valine from pyruvate
Step 1 of 4: acetolactate synthase (EC 2.2.1.6). Genes: GA0074695_5670 (A0A1C4ZIS3), GA0074695_5671 (A0A1C4ZJH9)
  2 pyruvate + H(+) = (2S)-2-acetolactate + CO2 [RHEA:25249]
Step 2 of 4: ketol-acid reductoisomerase (NADP(+)) (EC 1.1.1.86); ketol-acid reductoisomerase [NAD(P)(+)] (EC 1.1.1.383). Genes: ilvC (GA0074695_5669, A0A1C4ZJD7)
  (2R)-2,3-dihydroxy-3-methylbutanoate + NADP(+) = (2S)-2-acetolactate + NADPH + H(+) [RHEA:22068]
  (2R,3R)-2,3-dihydroxy-3-methylpentanoate + NADP(+) = (S)-2-ethyl-2-hydroxy-3-oxobutanoate + NADPH + H(+) [RHEA:13493]
Step 3 of 4: dihydroxy-acid dehydratase (EC 4.2.1.9). Genes: ilvD (GA0074695_5673, A0A1C4ZJB0)
  (2R,3R)-2,3-dihydroxy-3-methylpentanoate = (S)-3-methyl-2-oxopentanoate + H2O [RHEA:27694]
  (2R)-2,3-dihydroxy-3-methylbutanoate = 3-methyl-2-oxobutanoate + H2O [RHEA:24809]
Step 4 of 4: branched-chain-amino-acid transaminase (EC 2.6.1.42). Genes: GA0074695_5664 (A0A1C4ZIW5)
  L-valine + 2-oxoglutarate = 3-methyl-2-oxobutanoate + L-glutamate [RHEA:24813]
  L-leucine + 2-oxoglutarate = 4-methyl-2-oxopentanoate + L-glutamate [RHEA:18321]
  L-isoleucine + 2-oxoglutarate = (S)-3-methyl-2-oxopentanoate + L-glutamate [RHEA:24801]
Step 4 of 4: branched-chain-amino-acid transaminase (EC 2.6.1.42). Genes: ilvE (GA0074695_2759, A0A1C4WUD5)
  L-valine + 2-oxoglutarate = 3-methyl-2-oxobutanoate + L-glutamate [RHEA:24813]
  L-isoleucine + 2-oxoglutarate = (S)-3-methyl-2-oxopentanoate + L-glutamate [RHEA:24801]
  L-leucine + 2-oxoglutarate = 4-methyl-2-oxopentanoate + L-glutamate [RHEA:18321]
